Organism: Actinidia chinensis

Inferred computationally, by protein orthology, from the curated rice pathway; names of forms and residue numbers follow that pathway's proteins.

Steps:

(1) glutathione synthetase
gGluCys + ATP + Gly -> GSH + Pi + ADP
Takes place in: cytosol
Catalysed by: Homologues of glutathione synthetase (LOC_OS12G34380.1), glutathione synthase activity (EC 6.3.2.3)
Where:
  gGluCys = L-gamma-glutamyl-L-cysteinate(1-)
  Gly = glycine zwitterion
  GSH = glutathionate(1-)
  Homologues of glutathione synthetase (LOC_OS12G34380.1) = any of CEY00_Acc09469, CEY00_Acc17239

Members (2): CEY00_Acc09469, CEY00_Acc17239

Name of the pathway: Glutathione biosynthesis
Plant Reactome R-ACH-1119483

Part of: Cofactor biosyntheses